A KEGG organism pathway
Organism: Yersinia rohdei (Prokaryotes > Bacteria > Enterobacteria > Yersinia)
The steps and any description are KEGG's general ones. This genome's genes are matched to them by orthology.

## Reactions
UDP-glucose => UDP-glucuronate. UDP-glucose + H2O + 2 NAD+ <=> UDP-glucuronate + 2 NADH + 2 H+ (R00286, EC 1.1.1.22). Catalysed by UDPglucose 6-dehydrogenase: CH64_2510.
Ascorbate => L-Ascorbate 6-phosphate. Protein N(pi)-phospho-L-histidine + Ascorbate <=> Protein histidine + L-Ascorbate 6-phosphate (R07671, EC 2.7.1.194). Catalysed by ascorbate PTS system EIIA or EIIAB component: ptsN1 (CH64_1215); ascorbate PTS system EIIB component: CH64_1216; ascorbate PTS system EIIC component: CH64_1217.
L-Ribulose 5-phosphate <=> D-Xylulose 5-phosphate (R05850, EC 5.1.3.4). Catalysed by L-ribulose-5-phosphate 4-epimerase: araD (CH64_525).

This pathway is Ascorbate and aldarate metabolism - Yersinia rohdei.
KEGG pathway yro00053
Class: Metabolism > Carbohydrate metabolism
